# Hippo signaling pathway - multiple species - Adelges cooleyi (spruce gall adelgid)
KEGG pathway acoo04392
Organism: Adelges cooleyi (spruce gall adelgid) (Eukaryotes > Animals > Insects > other Insecta)
Genes are placed on KEGG's reference pathway by orthology. The organism may not use every step.
Class: Environmental Information Processing > Signal transduction

## Interactions and regulation (reference wiring, genes placed by orthology)
* ds indirectly activates the complex of kibra + Mer.
* ft indirectly activates the complex of kibra + Mer.
* kibra indirectly activates the complex of sav + hpo.
* Rassf inhibits hpo.
* hpo activates wts and mats by phosphorylation.
* wts inhibits yki by phosphorylation.
* jub inhibits sav and wts.
* yki binds scalloped.
* ds indirectly activates the complex of kibra + Mer.
* ft indirectly activates the complex of kibra + Mer.
* kibra indirectly activates the complex of sav + hpo.
* wts inhibits yki.

## Genes
* hpo (126845644): serine/threonine kinase 3 [K04412]
* mats (126838082): MOB kinase activator 1 [K06685]
* wts (126842894): serine/threonine-protein kinase Warts [K08791; EC 2.7.11.1]
* scalloped (126846061): transcriptional enhancer factor [K09448]
* Rassf (126838202): Ras association domain-containing protein 2/4 [K09851]
* ds (126834829): protocadherin-16/23 [K16507]
* ft (126836154): protocadherin Fat 4 [K16669]
* jub (126836351): LIM domain-containing protein [K16682]
* Mer (126845096): merlin [K16684]
* kibra (126846076): protein KIBRA [K16685]
* sav (126833691): scaffold protein salvador [K16686]
* yki (126835447): transcriptional coactivator YAP1 [K16687]
